EMBL GEMs Wenyingzhuangia marina DSM 100572: Amino acids and related molecules
Organism: Wenyingzhuangia marina DSM 100572
7 reactions and 4 genes.
The model file names no subsystems; reactions are grouped by the subsystem or pathway that their identifiers have in BiGG, VMH, KEGG or MetaCyc, so a group may be only a fragment of its pathway.

1. Imidazole glycerol 3 phosphate synthase, EC 2.4.2.-, 4.1.3.-, 4.3.2.
   L-Glutamine + 5-[(5-phospho-1-deoxyribulos-1-ylamino)methylideneamino]-1-(5-phosphoribosyl)imidazole-4-carboxamide -> 5-Amino-1-(5-Phospho-D-ribosyl)imidazole-4-carboxamide + D-erythro-1-(Imidazol-4-yl)glycerol 3-phosphate + L-Glutamate + 2 H+  (cytosol)
   Genes: WP_073119888.1

2. Methylmalonate semialdehyde dehydrogenase  acylating
   CoA + NAD+ + S Methylmalonate semialdehyde -> CO2 + NADH + Propanoyl-CoA  (cytosol)
   Genes: WP_073122563.1

3. Phosphoribosyl AMP cyclohydrolase, EC 3.5.4.19
   H+ + H2O + 1-(5-Phosphoribosyl)-AMP -> 1-(5-Phosphoribosyl)-5-[(5-phosphoribosylamino)methylideneamino]imidazole-4-carboxamide  (cytosol)
   Genes: WP_073119891.1

4. 5 deoxyribos 5 ylhomocysteinase, EC 4.4.1.21
   H2O + S-Ribosyl-L-homocysteine -> L-Homocysteine + D-Ribose  (cytosol)

5. O succinylhomoserine lyase  methanethiol, EC 4.2.99.9
   O-Succinyl-L-homoserine + Methanethiol -> H+ + L-Methionine + Succinate  (cytosol)

6. L methionine S oxide reductase  H2O2
   Hydrogen peroxide + L-Methionine -> H2O + L Methionine S oxide  (cytosol)
   Genes: WP_073120717.1

7. L methionine S oxide reductase  trdrd, EC 1.8.4.13, 1.8.4.14
   Reduced thioredoxin + L Methionine S oxide -> H2O + L-Methionine + Oxidized thioredoxin  (cytosol)
   Genes: WP_073120717.1

Genes: WP_073119888.1, WP_073120717.1, WP_073122563.1, WP_073119891.1